Scf01743.g25298 targets
Utricularia gibba, PlantRegMap

Method: promoter motif matches that lie in conserved elements or pass the FunTFBS conservation filter

Targets with a functional binding site (FunTFBS) (2):
Scf00005.g1007, Scf00182.g11738

Targets with a motif in a conserved element (7):
Scf00001.g378, Scf00036.g4343, Scf00038.g4518, Scf00086.g7691, Scf00268.g14231, Scf00531.g19083, Scf01182.g24069
